Purine salvage in Palleronia LCG004

Genome GCF_032931615.1 (Alphaproteobacteria); 3 of 5 orthologous groups present.

- XapA, Purine nucleoside phosphorylase (COG0005; EC 2.4.2.1): RVY76_RS03760 (WP_317375952.1, 265 aa), RVY76_RS06065 (WP_317376488.1, 292 aa)
- Apt, Adenine/guanine phosphoribosyltransferases (COG0503; EC 2.4.2.7): RVY76_RS06070 (WP_317376489.1, 178 aa), RVY76_RS09290 (WP_317373598.1, 173 aa)
- HptA, Hypoxanthine-guanine phosphoribosyltransferase (COG0634; EC 2.4.2.8): RVY76_RS03085 (WP_317375762.1, 178 aa)
Not found in this genome: DeoD (COG0813), Hpt1 (COG2236)
